Organism: Fluoribacter dumoffii Tex-KL, genome GCF_000236145.1 (Gammaproteobacteria); 7 of 12 orthologous groups of one pathway present.

- ribA, GTP cyclohydrolase II (COG0807; EC 3.5.4.25): KQQ_RS03180 (WP_010652767.1, 433 aa), KQQ_RS05965 (WP_010653297.1, 402 aa), KQQ_RS12550 (WP_010654543.1, 423 aa)
  GTP + 4 H2O = 2,5-diamino-6-hydroxy-4-(5-phosphoribosylamino)-pyrimidine + formate + 2 phosphate + 3 H(+)
- RibD1, Diaminohydroxyphosphoribosylaminopyrimidine deaminase (COG0117; EC 3.5.4.26): KQQ_RS05960 (WP_010653296.1, 350 aa)
  2,5-diamino-6-hydroxy-4-(5-phosphoribosylamino)-pyrimidine + H2O + H(+) = 5-amino-6-(5-phospho-D-ribosylamino)uracil + NH4(+)
- RibD2, 5-amino-6-(5-phosphoribosylamino)uracil reductase (COG1985; EC 1.1.1.193): KQQ_RS03180 (WP_010652767.1, 433 aa), KQQ_RS05960 (WP_010653296.1, 350 aa)
  5-amino-6-(5-phospho-D-ribitylamino)uracil + NADP(+) = 5-amino-6-(5-phospho-D-ribosylamino)uracil + NADPH + H(+)
- RibB, 3,4-dihydroxy-2-butanone 4-phosphate synthase (COG0108; EC 4.1.99.12): KQQ_RS05965 (WP_010653297.1, 402 aa)
  D-ribulose 5-phosphate = (2S)-2-hydroxy-3-oxobutyl phosphate + formate + H(+)
- RibE, 6,7-dimethyl-8-ribityllumazine synthase (COG0054; EC 2.5.1.78): KQQ_RS00955 (WP_010652350.1, 156 aa)
  (2S)-2-hydroxy-3-oxobutyl phosphate + 5-amino-6-(D-ribitylamino)uracil = 6,7-dimethyl-8-(1-D-ribityl)lumazine + phosphate + 2 H2O + H(+)
- RibC, Riboflavin synthase (COG0307; EC 2.5.1.9): KQQ_RS00780 (WP_010652316.1, 204 aa)
  2 6,7-dimethyl-8-(1-D-ribityl)lumazine + H(+) = 5-amino-6-(D-ribitylamino)uracil + riboflavin
- RibF1, FAD synthase (COG0196; EC 2.7.7.2): KQQ_RS10160 (WP_010654094.1, 323 aa)
  FMN + ATP + H(+) = FAD + diphosphate
Not found in this genome: gch3 (COG2429), ArfB (COG1402), RibCA (COG1731), RifK (COG1339), RibL (COG0615)

Pathway or system: Riboflavin/FAD biosynthesis.
